Clusters of the STRING functional association network
Organism: Trichodesmium erythraeum
Each line gives the genes, then the name.

dnaA (Chromosomal replication initiator protein DnaA); recF (DNA replication and repair protein RecF); Tery_1901 (TIGRFAM: DNA gyrase, A subunit); Tery_3961 (KEGG: syn:sll2005 DNA gyrase subunit B [Contains: Ssp gyrB intein]); gyrA (DNA gyrase subunit A); Tery_4211 (KEGG: gvi:glr2548 hypothetical protein) -> DNA topoisomerase type II (double strand cut, ATP-hydrolyzing) activity, and RecF/RecN/SMC N terminal domain
Tery_3551 (PFAM: Glyoxalase/bleomycin resistance protein/dioxygenase); Tery_3552 (KEGG: cya:CYA_1246 glyoxalase family protein); Tery_3553 (KEGG: cya:CYA_1246 glyoxalase family protein); Tery_3554 (KEGG: cya:CYA_1246 glyoxalase family protein); Tery_3555 (KEGG: cya:CYA_1246 glyoxalase family protein); Tery_3556 (KEGG: cya:CYA_1246 glyoxalase family protein); Tery_3557 (KEGG: cya:CYA_1246 glyoxalase family protein) -> Glyoxalase/Bleomycin resistance protein/Dioxygenase superfamily, and Dioxygenase activity
Tery_0212 (TIGRFAM: DNA polymerase III, delta subunit); Tery_0618 (Exonuclease RecJ); dnaX (DNA polymerase III, subunits gamma and tau); Tery_1149 (TIGRFAM: single-strand binding protein); Tery_1565 (TIGRFAM: DNA polymerase III, delta prime subunit); Tery_1830 (KEGG: ava:Ava_3174 hypothetical protein); Tery_1889 (KEGG: syn:slr0603 DNA polymerase III alpha subunit [Contains: Ssp dnaE); Tery_1905 (KEGG: ava:Ava_3748 DNA polymerase III subunit alpha); priA (Replication restart DNA helicase PriA); Tery_3185 (PFAM: single-strand binding protein/Primosomal replication protein n); Tery_4190 (Exonuclease RecJ) -> Homologous recombination
Tery_0212 (TIGRFAM: DNA polymerase III, delta subunit); dnaX (DNA polymerase III, subunits gamma and tau); Tery_1565 (TIGRFAM: DNA polymerase III, delta prime subunit); Tery_1889 (KEGG: syn:slr0603 DNA polymerase III alpha subunit [Contains: Ssp dnaE); Tery_1905 (KEGG: ava:Ava_3748 DNA polymerase III subunit alpha) -> DNA-directed DNA polymerase activity
Tery_1207 (KEGG: syn:sll0010 hypothetical protein); Tery_1208 (KEGG: syn:sll0810 hypothetical protein); Tery_1278 (KEGG: syn:sll0810 hypothetical protein); Tery_3704 (KEGG: syn:sll0811 hypothetical protein); Tery_3705 (KEGG: syn:sll0810 hypothetical protein); Tery_3706 (Hypothetical protein) -> Mixed, incl. Ribonuclease H-like superfamily
groL1 (Chaperonin GroEL); clpB (ATPase AAA-2); clpX (ATP-dependent Clp protease ATP-binding subunit ClpX); clpP (ATP-dependent Clp protease proteolytic subunit ClpP); hrcA (Heat-inducible transcription repressor HrcA); Tery_0893 (PFAM: Heat shock protein 70); clpS (ATP-dependent Clp protease adaptor protein ClpS); Tery_1236 (Hypothetical protein); Tery_1237 (Hypothetical protein); Tery_1238 (KEGG: hsa:116835 heat shock 70kD protein 12B); Tery_1239 (KEGG: ana:alr4559 WD-40 repeat-protein); Tery_1240 (PFAM: heat shock protein DnaJ-like); Tery_1246 (PFAM: peptidase S14, ClpP); clpP-2 (ATP-dependent Clp protease proteolytic subunit ClpP); Tery_1250 (PFAM: heat shock protein DnaJ-like Tetratricopeptide TPR_2); dnaK (Chaperone protein DnaK); clpP-3 (ATP-dependent Clp protease proteolytic subunit ClpP); Tery_1558 (Hypothetical protein); Tery_1559 (KEGG: ava:Ava_3067 hypothetical protein); Tery_1657 (PFAM: TPR repeat Tetratricopeptide TPR_2); grpE (GrpE protein); dnaK-2 (Chaperone protein DnaK); dnaJ (Chaperone protein DnaJ); Tery_1768 (PFAM: TPR repeat heat shock protein DnaJ-like Tetratricopeptide TPR_2); Tery_1853 (Hypothetical protein); Tery_2427 (PFAM: heat shock protein DnaJ-like); Tery_2437 (ATPase AAA-2); Tery_2586 (PFAM: ATPase AAA-2); Tery_2763 (PFAM: TPR repeat Clp, N terminal); Tery_3061 (PFAM: heat shock protein Hsp20); Tery_3063 (PFAM: heat shock protein Hsp20); Tery_3064 (PFAM: heat shock protein Hsp20); Tery_3146 (FHA domain containing protein); Tery_3147 (PFAM: von Willebrand factor, type A); Tery_3149 (Hypothetical protein); Tery_3151 (PFAM: ATPase associated with various cellular activities, AAA_5 ATPase); Tery_3152 (Hypothetical protein); Tery_3380 (ATPase AAA-2); clpB-2 (ATPase AAA-2); clpS-2 (ATP-dependent Clp protease adaptor protein ClpS); dnaK-3 (Chaperone protein DnaK); Tery_4013 (PFAM: heat shock protein DnaJ-like chaperone DnaJ-like); Tery_4127 (ATP-binding region, ATPase-like); dps (PFAM: Ferritin and Dps); groS (Chaperonin Cpn10); groL2 (Chaperonin GroEL); Tery_4397 (PFAM: heat shock protein DnaJ-like chaperone DnaJ-like) -> Mixed, incl. Protein folding, and Clp protease
groL1 (Chaperonin GroEL); clpB (ATPase AAA-2); clpX (ATP-dependent Clp protease ATP-binding subunit ClpX); clpP (ATP-dependent Clp protease proteolytic subunit ClpP); hrcA (Heat-inducible transcription repressor HrcA); Tery_0893 (PFAM: Heat shock protein 70); clpS (ATP-dependent Clp protease adaptor protein ClpS); Tery_1236 (Hypothetical protein); Tery_1237 (Hypothetical protein); Tery_1238 (KEGG: hsa:116835 heat shock 70kD protein 12B); Tery_1239 (KEGG: ana:alr4559 WD-40 repeat-protein); Tery_1240 (PFAM: heat shock protein DnaJ-like); Tery_1246 (PFAM: peptidase S14, ClpP); clpP-2 (ATP-dependent Clp protease proteolytic subunit ClpP); Tery_1250 (PFAM: heat shock protein DnaJ-like Tetratricopeptide TPR_2); dnaK (Chaperone protein DnaK); clpP-3 (ATP-dependent Clp protease proteolytic subunit ClpP); Tery_1657 (PFAM: TPR repeat Tetratricopeptide TPR_2); grpE (GrpE protein); dnaK-2 (Chaperone protein DnaK); dnaJ (Chaperone protein DnaJ); Tery_1768 (PFAM: TPR repeat heat shock protein DnaJ-like Tetratricopeptide TPR_2); Tery_1853 (Hypothetical protein); Tery_2437 (ATPase AAA-2); Tery_2586 (PFAM: ATPase AAA-2); Tery_2763 (PFAM: TPR repeat Clp, N terminal); Tery_3061 (PFAM: heat shock protein Hsp20); Tery_3063 (PFAM: heat shock protein Hsp20); Tery_3064 (PFAM: heat shock protein Hsp20); Tery_3380 (ATPase AAA-2); clpB-2 (ATPase AAA-2); clpS-2 (ATP-dependent Clp protease adaptor protein ClpS); dnaK-3 (Chaperone protein DnaK); Tery_4013 (PFAM: heat shock protein DnaJ-like chaperone DnaJ-like); Tery_4127 (ATP-binding region, ATPase-like); dps (PFAM: Ferritin and Dps); groS (Chaperonin Cpn10); groL2 (Chaperonin GroEL); Tery_4397 (PFAM: heat shock protein DnaJ-like chaperone DnaJ-like) -> Mixed, incl. Stress response, and Clp protease
groL1 (Chaperonin GroEL); clpB (ATPase AAA-2); clpX (ATP-dependent Clp protease ATP-binding subunit ClpX); clpP (ATP-dependent Clp protease proteolytic subunit ClpP); hrcA (Heat-inducible transcription repressor HrcA); Tery_0893 (PFAM: Heat shock protein 70); Tery_1240 (PFAM: heat shock protein DnaJ-like); Tery_1246 (PFAM: peptidase S14, ClpP); clpP-2 (ATP-dependent Clp protease proteolytic subunit ClpP); Tery_1250 (PFAM: heat shock protein DnaJ-like Tetratricopeptide TPR_2); dnaK (Chaperone protein DnaK); clpP-3 (ATP-dependent Clp protease proteolytic subunit ClpP); Tery_1657 (PFAM: TPR repeat Tetratricopeptide TPR_2); grpE (GrpE protein); dnaK-2 (Chaperone protein DnaK); dnaJ (Chaperone protein DnaJ); Tery_1768 (PFAM: TPR repeat heat shock protein DnaJ-like Tetratricopeptide TPR_2); Tery_1853 (Hypothetical protein); Tery_2437 (ATPase AAA-2); Tery_2586 (PFAM: ATPase AAA-2); Tery_3061 (PFAM: heat shock protein Hsp20); Tery_3063 (PFAM: heat shock protein Hsp20); Tery_3064 (PFAM: heat shock protein Hsp20); Tery_3380 (ATPase AAA-2); clpB-2 (ATPase AAA-2); dnaK-3 (Chaperone protein DnaK); Tery_4013 (PFAM: heat shock protein DnaJ-like chaperone DnaJ-like); Tery_4127 (ATP-binding region, ATPase-like); groS (Chaperonin Cpn10); groL2 (Chaperonin GroEL); Tery_4397 (PFAM: heat shock protein DnaJ-like chaperone DnaJ-like) -> Stress response, and Clp protease
groL1 (Chaperonin GroEL); clpB (ATPase AAA-2); clpX (ATP-dependent Clp protease ATP-binding subunit ClpX); clpP (ATP-dependent Clp protease proteolytic subunit ClpP); hrcA (Heat-inducible transcription repressor HrcA); Tery_0893 (PFAM: Heat shock protein 70); Tery_1240 (PFAM: heat shock protein DnaJ-like); Tery_1246 (PFAM: peptidase S14, ClpP); clpP-2 (ATP-dependent Clp protease proteolytic subunit ClpP); Tery_1250 (PFAM: heat shock protein DnaJ-like Tetratricopeptide TPR_2); dnaK (Chaperone protein DnaK); clpP-3 (ATP-dependent Clp protease proteolytic subunit ClpP); Tery_1657 (PFAM: TPR repeat Tetratricopeptide TPR_2); grpE (GrpE protein); dnaK-2 (Chaperone protein DnaK); dnaJ (Chaperone protein DnaJ); Tery_1768 (PFAM: TPR repeat heat shock protein DnaJ-like Tetratricopeptide TPR_2); Tery_2437 (ATPase AAA-2); Tery_2586 (PFAM: ATPase AAA-2); clpB-2 (ATPase AAA-2); dnaK-3 (Chaperone protein DnaK); Tery_4013 (PFAM: heat shock protein DnaJ-like chaperone DnaJ-like); Tery_4127 (ATP-binding region, ATPase-like); groS (Chaperonin Cpn10); groL2 (Chaperonin GroEL); Tery_4397 (PFAM: heat shock protein DnaJ-like chaperone DnaJ-like) -> Protein folding, and Clp protease
groL1 (Chaperonin GroEL); hrcA (Heat-inducible transcription repressor HrcA); Tery_0893 (PFAM: Heat shock protein 70); Tery_1240 (PFAM: heat shock protein DnaJ-like); dnaK (Chaperone protein DnaK); Tery_1657 (PFAM: TPR repeat Tetratricopeptide TPR_2); grpE (GrpE protein); dnaK-2 (Chaperone protein DnaK); dnaJ (Chaperone protein DnaJ); Tery_1768 (PFAM: TPR repeat heat shock protein DnaJ-like Tetratricopeptide TPR_2); dnaK-3 (Chaperone protein DnaK); Tery_4013 (PFAM: heat shock protein DnaJ-like chaperone DnaJ-like); Tery_4127 (ATP-binding region, ATPase-like); groS (Chaperonin Cpn10); groL2 (Chaperonin GroEL); Tery_4397 (PFAM: heat shock protein DnaJ-like chaperone DnaJ-like) -> Stress response, and Chaperonin Cpn60/GroEL
groL1 (Chaperonin GroEL); hrcA (Heat-inducible transcription repressor HrcA); Tery_1657 (PFAM: TPR repeat Tetratricopeptide TPR_2); grpE (GrpE protein); dnaK-2 (Chaperone protein DnaK); dnaJ (Chaperone protein DnaJ); Tery_1768 (PFAM: TPR repeat heat shock protein DnaJ-like Tetratricopeptide TPR_2); Tery_4127 (ATP-binding region, ATPase-like); groS (Chaperonin Cpn10); groL2 (Chaperonin GroEL) -> Chaperone, and Repressor
groL1 (Chaperonin GroEL); hrcA (Heat-inducible transcription repressor HrcA); grpE (GrpE protein); groS (Chaperonin Cpn10); groL2 (Chaperonin GroEL) -> Chaperonin Cpn60/GroEL, and GrpE
clpB (ATPase AAA-2); clpX (ATP-dependent Clp protease ATP-binding subunit ClpX); clpP (ATP-dependent Clp protease proteolytic subunit ClpP); Tery_1246 (PFAM: peptidase S14, ClpP); clpP-2 (ATP-dependent Clp protease proteolytic subunit ClpP); Tery_2437 (ATPase AAA-2) -> Clp protease, and Clp ATPase, C-terminal
Tery_3146 (FHA domain containing protein); Tery_3147 (PFAM: von Willebrand factor, type A); Tery_3149 (Hypothetical protein); Tery_3151 (PFAM: ATPase associated with various cellular activities, AAA_5 ATPase); Tery_3152 (Hypothetical protein) -> Mixed, incl. ClpA/B family, and Forkhead associated domain
Tery_0313 (PFAM: band 7 protein); Tery_0314 (PFAM: band 7 protein); Tery_0448 (Hypothetical protein); Tery_0449 (PFAM: AAA ATPase, central region); Tery_1873 (PFAM: band 7 protein); Tery_1951 (PFAM: protein of unknown function DUF107); Tery_1952 (PFAM: band 7 protein); ftsH (FtsH peptidase homologue, chloroplast. Metallo peptidase. MEROPS famil); Tery_3461 (DSH-like); ftsH-2 (FtsH-2 peptidase. Metallo peptidase. MEROPS family M41); ftsH-3 (FtsH peptidase homologue, chloroplast. Metallo peptidase. MEROPS famil); Tery_4181 (PFAM: band 7 protein); ftsH-4 (FtsH peptidase homologue, chloroplast. Metallo peptidase. MEROPS famil) -> Prohibitin homologues, and Peptidase M41
Tery_0313 (PFAM: band 7 protein); Tery_0314 (PFAM: band 7 protein); Tery_1873 (PFAM: band 7 protein); ftsH (FtsH peptidase homologue, chloroplast. Metallo peptidase. MEROPS famil); ftsH-2 (FtsH-2 peptidase. Metallo peptidase. MEROPS family M41); ftsH-4 (FtsH peptidase homologue, chloroplast. Metallo peptidase. MEROPS famil) -> Peptidase M41, and Flotillin family
Tery_0736 (PFAM: protein of unknown function DUF502); nusB (NusB antitermination factor); Tery_0756 (Inositol-1(or 4)-monophosphatase); Tery_1610 (Bacterial nucleoid protein Hbs); sfsA (PFAM: sugar fermentation stimulation protein); trmJ (RNA methyltransferase, TrmH family, group 1); Tery_4027 (Conserved hypothetical protein 103); Tery_4756 (PFAM: inositol monophosphatase) -> Mixed, incl. Inositol monophosphatase-like, and NusB family
Tery_1145 (Condensin subunit ScpA); Tery_1293 (TIGRFAM: Pseudouridine synthase, Rsu); smc (Condensin subunit Smc); Tery_1652 (Hypothetical protein); Tery_1653 (PFAM: GTP-binding protein, HSR1-related); Tery_1654 (PFAM: Dynamin); Tery_1655 (Hypothetical protein); Tery_1656 (KEGG: mbo:Mb1299c hypothetical protein); Tery_1880 (Condensin subunit ScpB); Tery_2403 (TIGRFAM: Pseudouridine synthase, Rsu); Tery_3839 (TIGRFAM: small GTP-binding protein); Tery_4442 (TIGRFAM: small GTP-binding protein GTP-binding protein TypA) -> Mixed, incl. Dynamin family, and Chromosome partition
Tery_1145 (Condensin subunit ScpA); Tery_1293 (TIGRFAM: Pseudouridine synthase, Rsu); smc (Condensin subunit Smc); Tery_1880 (Condensin subunit ScpB); Tery_2403 (TIGRFAM: Pseudouridine synthase, Rsu); Tery_3839 (TIGRFAM: small GTP-binding protein); Tery_4442 (TIGRFAM: small GTP-binding protein GTP-binding protein TypA) -> Mixed, incl. Chromosome partition, and Pseudouridine synthase, RsuA/RluB/E/F
Tery_1652 (Hypothetical protein); Tery_1653 (PFAM: GTP-binding protein, HSR1-related); Tery_1654 (PFAM: Dynamin); Tery_1655 (Hypothetical protein); Tery_1656 (KEGG: mbo:Mb1299c hypothetical protein) -> Dynamin, N-terminal, and GrpE
